EMBL GEMs Sphingomonas phyllosphaerae FA2: Methylglyoxal Metabolism
Organism: Sphingomonas phyllosphaerae FA2
5 reactions and 11 genes.
The model file names no subsystems; reactions are grouped by the subsystem or pathway that their identifiers have in BiGG, VMH, KEGG or MetaCyc, so a group may be only a fragment of its pathway.

- H+ + D-Lactaldehyde + Nicotinamide adenine dinucleotide - reduced <=> (R)-Propane-1,2-diol + Nicotinamide adenine dinucleotide in the cytosol. Lacaldehyde reductase (R-propane-1,2-diol forming) (EC 1.1.1.77), no gene assigned.
- Dihydroxyacetone phosphate => Methylglyoxal + Phosphate in the cytosol. Methylglyoxal synthase (EC 4.2.3.3), encoded by WP_028966556.1 (can also be spontaneous).
- H+ + Methylglyoxal + Nicotinamide adenine dinucleotide phosphate - reduced => Acetol + Nicotinamide adenine dinucleotide phosphate in the cytosol. Aldose reductase (methylglyoxal) (EC 1.1.1.-), encoded by WP_028966159.1 or WP_028966206.1 or WP_028966280.1 or WP_028966647.1 or WP_028967959.1 or WP_037488124.1.
- Reduced glutathione + Methylglyoxal => (R)-S-Lactoylglutathione in the cytosol. Lactoylglutathione lyase (EC 4.4.1.5), encoded by WP_028966084.1 or WP_037488301.1 or WP_051273025.1.
- H2O + (R)-S-Lactoylglutathione => Reduced glutathione + H+ + D-Lactate in the cytosol. Hydroxyacylglutathione hydrolase (EC 3.1.2.6), encoded by WP_028966868.1.